Organism: Cannabis sativa subsp. indica

Inferred computationally, by protein orthology, from the curated rice pathway; names of forms and residue numbers follow that pathway's proteins.

Steps:

Reaction 1: glutamate synthase (NADPH)
Inputs: L-Gln + 2OG + NADPH + H+
Outputs: 2 L-Glu + NADP+
Compartment: plastid stroma
Catalysed by: glutamate synthase (NADPH) [cytosol], glutamate synthase (NADPH) activity (EC 1.4.1.13)
Where:
  L-Gln = L-glutamine zwitterion
  2OG = 2-oxoglutarate(2-)
  L-Glu = L-glutamate(1-)
  glutamate synthase (NADPH) = any of PK01791.1, PK28066.1

Members (2): PK01791.1, PK28066.1

Pathway: Glutamate biosynthesis I
Plant Reactome R-CSK-1119596; GO: L-glutamate biosynthetic process (GO:0097054)

Parent pathway: Amino acid biosynthesis